Galactose metabolism in Mycetocola lacteus

Class: Carbohydrate metabolism. Proteins placed by automatic annotation (unreviewed entries).

Member: UDP-glucose--hexose-1-phosphate uridylyltransferase (EC 2.7.7.12). Genes: galT (D9V34_16080, A0A3L7AHW1)
  alpha-D-galactose 1-phosphate + UDP-alpha-D-glucose = alpha-D-glucose 1-phosphate + UDP-alpha-D-galactose [RHEA:13989]
Member: UDP-glucose 4-epimerase (EC 5.1.3.2). Genes: galE (D9V34_16090, A0A3L7AIA6), galE (D9V34_14780, A0A3L7AJY6)
  UDP-alpha-D-glucose = UDP-alpha-D-galactose [RHEA:22168]
